# Lactobacillus plantarum ZJ316

Carbohydrate-active enzymes of this genome, by CAZy family (locus or protein name [GenBank protein]).
Taxonomy ID: 1284663
Lineage: cellular organisms; Bacteria; Terrabacteria group; Firmicutes; Bacilli; Lactobacillales; Lactobacillaceae; Lactobacillus; Lactobacillus plantarum
Glycoside Hydrolases (GH) in 51 proteins; GlycosylTransferases (GT) in 43 proteins; Carbohydrate Esterases (CE) in 2 proteins; Auxiliary Activitys (AA) in 1 proteins; Carbohydrate-Binding Modules (CBM) in 15 proteins

GH1
  zj316_0139 (Pbg8) [AGE37678.1]
  zj316_0142 (Pbg9) [AGE37681.1]
  zj316_0143 (Pbg10) [AGE37682.1]
  zj316_0605 (Pbg1) [AGE38144.1]
  zj316_1448 (Pbg3) [AGE38987.1]
  zj316_2661 (Pbg4) [AGE40200.1]
  zj316_2662 (Pbg5) [AGE40201.1]
  zj316_2860 (Pbg6) [AGE40399.1]
  zj316_2986 (Pbg1) [AGE40525.1]
GH2
  zj316_0112 (LacL) [AGE37651.1]
GH13
  zj316_0250 (MalZ) [AGE37789.1]
  zj316_0377 (Agl1) [AGE37916.1]
  zj316_0382 (Amy2) [AGE37921.1]
  zj316_0395 [AGE37934.1]
  zj316_0398 [AGE37937.1]
  zj316_0462 (TreA) [AGE38001.1]
  zj316_2p27 (MalL) [AGS26724.1]
  zj316_3053 [AGE40592.1]
GH23
  zj316_2373 [AGE39912.1]
GH25
  zj316_1186 (LyS) [AGE38725.1]
  zj316_1419 [AGE38958.1]
  zj316_1757 [AGE39296.1]
  zj316_2689 [AGE40228.1]
  zj316_2948 [AGE40487.1]
  zj316_2p20 [AGS26717.1]
GH25+CBM50
  zj316_2037 [AGE39576.1]
  zj316_2363 [AGE39902.1]
GH31
  zj316_0149 (AgL) [AGE37688.1]
GH32
  zj316_0393 [AGE37932.1]
GH36
  zj316_0097 [AGE37636.1]
  zj316_0114 (MelA) [AGE37653.1]
  zj316_0391 (MelA) [AGE37930.1]
GH38
  zj316_3064 [AGE40603.1]
GH42
  zj316_0095 (fragment) [AGE37634.1]
  zj316_0096 (fragment) [AGE37635.1]
GH65
  zj316_0146 (Map4) [AGE37685.1]
  zj316_0253 [AGE37792.1]
  zj316_0384 (MapB) [AGE37923.1]
  zj316_1722 (MapA) [AGE39261.1]
GH73
  zj316_1168 (Acm1) [AGE38707.1]
  zj316_2544 [AGE40083.1]
GH78
  zj316_0101 (Rhab1) [AGE37640.1]
  zj316_0103 (Ram2) [AGE37642.1]
  zj316_1642 [AGE39181.1]
GH85
  zj316_0386 [AGE37925.1]
GHnc
  zj316_2045 [AGE39584.1]
GT2
  zj316_1212 [AGE38751.1]
  zj316_1227 (Cps4I) [AGE38766.1]
  zj316_1247 (Cps3A) [AGE38786.1]
  zj316_1248 (Cps3B) [AGE38787.1]
  zj316_1474 [AGE39013.1]
  zj316_1531 (Ica1) [AGE39070.1]
  zj316_1754 [AGE39293.1]
  zj316_1813 [AGE39352.1]
  zj316_2027 [AGE39566.1]
  zj316_2103 (Cps4I) [AGE39642.1]
  zj316_2141 (fragment) [AGE39680.1]
  zj316_2142 (fragment) [AGE39681.1]
  zj316_2608 (Ica3) [AGE40147.1]
  zj316_2666 [AGE40205.1]
  zj316_2p07 [AGS26704.1]
GT4
  zj316_0468 (Tagf2) [AGE38007.1]
  zj316_1210 [AGE38749.1]
  zj316_1224 (Cps4F) [AGE38763.1]
  zj316_1225 (Cps4G) [AGE38764.1]
  zj316_1297 [AGE38836.1]
  zj316_1298 [AGE38837.1]
  zj316_1318 (fragment) [AGE38857.1]
  zj316_1319 (fragment) [AGE38858.1]
  zj316_1327 (Tage2) [AGE38866.1]
  zj316_1328 (fragment) [AGE38867.1]
  zj316_1329 (short fragment) [AGE38868.1]
  zj316_2105 (Cps4G) [AGE39644.1]
  zj316_2106 (Cps4F) [AGE39645.1]
  zj316_2429 (Tage4) [AGE39968.1]
  zj316_2558 [AGE40097.1]
  zj316_2714 (Tage5) [AGE40253.1]
  zj316_2715 (Tage6) [AGE40254.1]
  zj316_2p05 [AGS26702.1]
  zj316_2p06 [AGS26703.1]
  zj316_2p46 (fragment) [AGS26743.1]
GT5
  zj316_0248 (GlgA) [AGE37787.1]
GT26
  zj316_0709 (TagA) [AGE38248.1]
GT28
  zj316_2185 (MurG) [AGE39724.1]
GT35
  zj316_0249 (GlgP) [AGE37788.1]
GT51
  zj316_1459 (Pbp2A) [AGE38998.1]
  zj316_1742 (Pbp1A) [AGE39281.1]
GT111
  zj316_1209 (Cps3J) [AGE38748.1]
  zj316_1255 (Cps3J) [AGE38794.1]
CE4
  zj316_2360 [AGE39899.1]
CE9
  zj316_0707 (NagA) [AGE38246.1]
AA10
  zj316_1693 [AGE39232.1]
CBM32
  zj316_0385 (fragment) [AGE37924.1]
CBM34+GH13
  zj316_2643 [AGE40182.1]
CBM48+GH13
  zj316_0245 (GlgB) [AGE37784.1]
CBM50
  zj316_0059 [AGE37598.1]
  zj316_0499 [AGE38038.1]
  zj316_1861 [AGE39400.1]
  zj316_2717 [AGE40256.1]
  zj316_2718 [AGE40257.1]
  zj316_3p36 [AGS26786.1]
CBM50+GH23
  zj316_0498 [AGE38037.1]
  zj316_2863 [AGE40402.1]
  zj316_2864 [AGE40403.1]
CBM50+CBM50
  zj316_2159 [AGE39698.1]